Target: Map3k7
Organism: Mus musculus (translated from human by orthology)
Identifier: Q62073
Protein name: Mitogen-activated protein kinase kinase kinase 7

Regulation collected from pathway and interaction resources:
1. Tab2 (TGF-beta-activated kinase 1 and MAP3K7-binding protein 2) activates Map3k7 [ACSN, BioGRID, Cui2007, DIP, HINT, HPRD, InnateDB, IntAct, KEGG, KEGG-MEDICUS, Lit-BM-17, Macrophage, NetPath, SIGNOR, SPIKE, Wang; PMID 27426733, 31250519, 36130827, 14743216, 22158122, 11259596, 16845370, 17158449, 18021073, 21903422, 22081109, 25642820, 31127032, 32707033, 35271311, 8638164, 18180283, 10882101, 12242293, 12609980, 14633987, 14670075, 15590691, 16603398, 17384642, 20200282, 19026643, 19232515, 19556242, 19955178, 20194509, 20538596, 22167179, 24061540, 24912525, 26432169, 27468689, 10838074, 11460167, 12372426, 11809792, 15327770, 17172402, 16251197, 17145710, 20932475, 10391247, 11280761, 11477091, 12620219, 14660645, 15082531, 15125833, 16799562, 17301840, 17363905, 18264787, 18641653, 18988627, 19161412, 20164171, 21041997, 21071413, 21133840, 21232017, 22941947, 23180781, 23331499, 23681101, 24403530, 24699077, 24958845, 26192618]
2. Tab1 (TGF-beta-activated kinase 1 and MAP3K7-binding protein 1) activates Map3k7 [BioGRID, Cui2007, DIP, HINT, HPRD, InnateDB, IntAct, KEGG, KEGG-MEDICUS, Lit-BM-17, Macrophage, NetPath, SIGNOR, SPIKE, Wang; PMID 23934659, 35352799, 14743216, 22158122, 10702308, 16845370, 19232515, 20538596, 27880917, 32707033, 33961781, 35271311, 8638164, 10838074, 18180283, 10921914, 12429732, 14670075, 15590691, 17348859, 20200282, 21903422, 25241761, 12242293, 12624112, 12975377, 16260783, 18456659, 19026643, 19556242, 22167179, 24912525, 26432169, 27468689, 10882101, 11259596, 11460167, 12372426, 14633987, 10094049, 11809792, 12859960, 17172402, 17299140, 16289117, 17145710, 17560374, 19775907, 18988627, 21071413, 23180781, 23331499]
3. Traf6 (TNF receptor-associated factor 6) activates Map3k7 [ACSN, BioGRID, Cui2007, HINT, HPRD, InnateDB, IntAct, KEGG, KEGG-MEDICUS, Lit-BM-17, Macrophage, NetPath, REACH, SIGNOR, SPIKE, Wang; PMID 18758450, 18922473, 28024152, 31885808, 10094049, 12496252, 16543409, 19521662, 19675569, 19820695, 27249171, 10882101, 10921914, 11259596, 11809792, 12609980, 14633987, 16517750, 19232515, 11518704, 12242293, 19112497, 19843958, 21822258, 22643835, 22851693, 22924441, 24434549, 25963657, 26038599, 27501752, 10702308, 17079228, 17947236, 17965022, 33193435, 16410796, 17145710, 21245467]
4. Map3k7 (Mitogen-activated protein kinase kinase kinase 7) activates Map3k7 [BioGRID, CancerCellMap, HINT, HPRD, InnateDB, Kinexus, NetPath, PhosphoSite, SIGNOR, SPIKE, dbPTM, iPTMnet, phosphoELM; PMID 21817100, 9556573, 12482967, 14960582, 12624112, 19232515, 20538596, 27497262, 34490261, 10838074, 11259596, 18758450, 10702308, 15590691, 10094049, 11809792, 12242293, 12547194, 12859960, 14633987, 14670075, 14743216, 15764709, 15894542, 17079228, 17172402, 20038579, 18617512, 19775907, 16845370]
5. Map2k6 (Dual specificity mitogen-activated protein kinase kinase 6) acts on Map3k7 [BioGRID, HINT, HPRD, InnateDB, KEGG, PhosphoPoint; PMID 11460167, 23606331, 10094049, 10702308, 10838074, 12242293, 12482967, 12609980, 12624112, 14633987, 15590691, 15764709, 16893890, 17079228, 17363905, 17363973, 17384642, 19675569, 20932476, 23825189, 21220427]
6. Prkcq (Protein kinase C theta type) activates Map3k7 [ACSN, KEGG, TCRcuration, Wang; PMID 10652356, 15214048, 15536066, 16606694, 17363905, 17544292, 17548359, 18784374, 19201850, 20164171, 23077238, 23109003, 23433459, 23474202, 23886063, 25960930, 26192618]
7. Ikbkb acts on Map3k7 [BioGRID, HINT, HPRD, InnateDB, IntAct, KEGG, NetPath, PhosphoPoint, SPIKE, Wang; PMID 18316610, 17363905, 17363973, 18456659, 20932476, 24270572, 32410369, 33895773, 10022904, 10195894, 10779355, 11460167, 9689078, 10187861, 10807933, 12547194]
8. Tab3 (TGF-beta-activated kinase 1 and MAP3K7-binding protein 3) activates Map3k7 [HINT, InnateDB, IntAct, KEGG-MEDICUS, Macrophage, NetPath, SIGNOR, SPIKE, Wang; PMID 18021073, 21903422, 22081109, 31127032, 32707033, 35271311, 14633987, 14670075, 17158449, 17384642, 14743216, 17145710]
9. Chuk acts on Map3k7 [BioGRID, HINT, HPRD, InnateDB, IntAct, KEGG, Lit-BM-17, NetPath, PhosphoPoint, SPIKE, Wang; PMID 10187861, 10094049, 33895773, 18949366, 25241761, 16893890, 20200282, 9742107, 12547194, 17145710, 2547194]
10. Ripk2 (Receptor-interacting serine/threonine-protein kinase 2) activates Map3k7 [InnateDB, Macrophage, Wang; PMID 17348859, 17947236, 17965022, 18079694, 10702308, 15075345, 17079228]
11. Nod2 (Nucleotide-binding oligomerization domain-containing protein 2) acts on Map3k7 [HINT, InnateDB, Macrophage; PMID 15075345, 17348859, 17965022, 10702308, 17079228, 17947236]
12. Traf2 (TNF receptor-associated factor 2) activates Map3k7 [Cui2007, InnateDB, KEGG, KEGG-MEDICUS, NetPath, SIGNOR, SPIKE, Wang; PMID 14633987, 17384642, 12547194, 20038579, 14743216, 17145710]
13. Fbxw5 (F-box/WD repeat-containing protein 5) inhibits Map3k7 [BioGRID, InnateDB, NetPath, SPIKE, Wang; PMID 33962073, 19232515, 17244613]
14. Map2k7 (Dual specificity mitogen-activated protein kinase kinase 7) activates Map3k7 [HINT, IntAct, KEGG, Lit-BM-17, SPIKE, Wang; PMID 17110930, 17709393, 25241761]
15. Map4k4 activates Map3k7 [HPRD, InnateDB, KEGG, PhosphoPoint, SIGNOR, SignaLink3; PMID 10807933, 23331499, 9890973]
16. Pbp2 activates Map3k7 [HPRD, InnateDB; PMID 11585904, 23180781, 23331499]
17. Pebp1 (Phosphatidylethanolamine-binding protein 1) activates Map3k7 [HPRD, InnateDB; PMID 11585904, 23180781, 23331499]
18. Ube2n (Ubiquitin-conjugating enzyme E2 N) inhibits Map3k7 [Macrophage, Wang; PMID 10702308, 17079228, 17965022]
19. Cyld (Ubiquitin carboxyl-terminal hydrolase CYLD) activates Map3k7 [BioGRID, SIGNOR; PMID 18332137, 29291351]
20. Hipk2 (Homeodomain-interacting protein kinase 2) acts on Map3k7 [CancerCellMap, HINT, HPRD, PhosphoPoint; PMID 15082531, 23565059]
21. Irak1 (Interleukin-1 receptor-associated kinase 1) activates Map3k7 [HPRD, InnateDB, NetPath, PhosphoPoint, SPIKE, Wang; PMID 12242293, 17197697]
22. Map3k14 (Mitogen-activated protein kinase kinase kinase 14) acts on Map3k7 [HPRD, KEGG, NetPath, PhosphoPoint, SPIKE; PMID 10094049, 17145710]
23. Map3k3 (Mitogen-activated protein kinase kinase kinase 3) acts on Map3k7 [HPRD, InnateDB, Lit-BM-17, NetPath, PhosphoPoint, Wang; PMID 16260783, 19843958]
24. Map3k5 (Mitogen-activated protein kinase kinase kinase 5) acts on Map3k7 [HPRD, InnateDB, Lit-BM-17, PhosphoPoint; PMID 10921914, 22167179]
25. Map4k1 (Mitogen-activated protein kinase kinase kinase kinase 1) activates Map3k7 [HPRD, InnateDB, NetPath, PhosphoPoint, SPIKE, SignaLink3, Wang; PMID 10224067, 23331499]
26. Mapk8 acts on Map3k7 [HINT, HPRD, InnateDB, PhosphoPoint; PMID 11865055, 17709393]
27. Ppp2ca (Serine/threonine-protein phosphatase 2A catalytic subunit alpha isoform) inhibits Map3k7 [DEPOD, NetPath, SIGNOR, SPIKE; PMID 17079228, 18299321]
28. Ptpn6 (Tyrosine-protein phosphatase non-receptor type 6) inhibits Map3k7 [InnateDB, SIGNOR; PMID 17079228, 31130074]
29. Smad6 (SMAD family member 6) inhibits Map3k7 [BioGRID, HPRD, InnateDB, SIGNOR, Wang; PMID 10748100, 11737269]
30. Tgfbr2 (TGF-beta receptor type-2) activates Map3k7 [SignaLink3, Wang; PMID 16360132, 23331499]
31. Tlr3 (Toll-like receptor 3) activates Map3k7 [InnateDB, Wang; PMID 12609980, 16115877]
32. Tnf (Tumor necrosis factor) acts on Map3k7 [REACH, Sparser, Wang; PMID 15590691, 19393267]
33. Xiap (E3 ubiquitin-protein ligase XIAP) activates Map3k7 [Cui2007, HPRD, InnateDB, Wang; PMID 12048196, 11865055]
34. Camk2g (Calcium/calmodulin-dependent protein kinase type II subunit gamma) activates Map3k7 [Cui2007, SIGNOR, Wang; PMID 12482967]
35. Eif2ak2 (Interferon-induced, double-stranded RNA-activated protein kinase) acts on Map3k7 [HPRD, InnateDB, PhosphoPoint; PMID 12609980]
36. Fgfr3 activates Map3k7 [SIGNOR; PMID 24466111]
37. Il1rl1 (Interleukin-1 receptor-like 1) activates Map3k7 [SIGNOR; PMID 35238669]
38. Map2k4 (Dual specificity mitogen-activated protein kinase kinase 4) acts on Map3k7 [HPRD, PhosphoPoint; PMID 12556533]
39. Mapk14 (Mitogen-activated protein kinase 14) inhibits Map3k7 [CancerCellMap, HPRD, PhosphoPoint, Wang; PMID 12589052]
40. Nr2c2 (Nuclear receptor subfamily 2 group C member 2) acts on Map3k7 [Kinexus; PMID 10838074]
41. Peli1 (E3 ubiquitin-protein ligase pellino homolog 1) activates Map3k7 [InnateDB, Wang; PMID 12804775]
42. Pink1 (Serine/threonine-protein kinase PINK1, mitochondrial) activates Map3k7 [SIGNOR; PMID 22643835]
43. Ppm1b (Protein phosphatase 1B) inhibits Map3k7 [DEPOD, HPRD, InnateDB, KEGG, SIGNOR, Wang; PMID 11104763]
44. Ppm1f (Protein phosphatase 1F) inhibits Map3k7 [SIGNOR; PMID 28906490]
45. Ppm1l (Protein phosphatase 1L) inhibits Map3k7 [DEPOD, HPRD, SIGNOR; PMID 12556533]
46. Ppp2cb (Serine/threonine-protein phosphatase 2A catalytic subunit beta isoform) acts on Map3k7 [DEPOD; PMID 17079228]
47. Ppp6c (Serine/threonine-protein phosphatase 6 catalytic subunit) inhibits Map3k7 [DEPOD, IntAct, NetPath, SIGNOR, SPIKE; PMID 17079228]
48. Smad7 (SMAD family member 7) activates Map3k7 [CancerCellMap, Cui2007, HPRD, InnateDB, NetPath, SPIKE, Wang; PMID 12589052]
49. Stradb (STE20-related kinase adapter protein beta) acts on Map3k7 [HPRD, InnateDB, PhosphoPoint; PMID 12048196]
50. Tgfb1 (Transforming growth factor beta-1 proprotein) activates Map3k7 [Sparser, Wang; PMID 18299321]
51. Tgfbr1 (TGF-beta receptor type-1) activates Map3k7 [Cui2007, HPRD, Wang; PMID 18758450]
52. Traf3 (TNF receptor-associated factor 3) activates Map3k7 [SIGNOR; PMID 26882989]
53. Wnt1 (Proto-oncogene Wnt-1) activates Map3k7 [ACSN, Wang; PMID 14960582]
54. Signalling regulators without a cited paper, each activates Map3k7: Bmp2, Bmp4, Bmpr1a, Bmpr1b, Bmpr2, Crk, Crkl, Dbnl, Efnb1, Ephb1, Ephb2, Gnai1, Gnb1, Gngt1, Grap2, Hjv, Il1a, Il1r1, Lat, Lcp2, Map4k5, Myd88, Postn, Rgma, Rgmb, Tgfb2, Tgfb3, Ticam1, Tlr2 [Wang]; Camk2a, Map3k1 [Cui2007, Wang]; Cd40lg, Scyl1, Syk [KEGG]
55. Signalling regulators without a cited paper, each inhibits Map3k7: Mapk11, Ube2v1 [Wang]
56. Ar (Androgen receptor) regulates transcription of Map3k7 [HTRIdb; PMID 20610535]
57. E2f4 (Transcription factor E2F4) induces transcription of Map3k7 [DoRothEA-A, HTRIdb, PAZAR, RegNetwork, TRED, DoRothEA confidence A; PMID 17531812]
58. Foxp3 (Forkhead box protein P3) regulates transcription of Map3k7 [HTRIdb; PMID 20554955]
59. Ubiquitination at Lys34 by Traf6 [SIGNOR; PMID 18758450]
60. Ubiquitination at Lys158 by Traf2 [SIGNOR; PMID 20038579]
61. Phosphorylation at Thr178 by Map3k7 [PhosphoSite, RLIMS-P, SIGNOR; PMID 20538596, 28106845]
62. Phosphorylation at Thr184 by Map3k7 [HPRD, KEA, PhosphoSite, SIGNOR, phosphoELM; PMID 10838074, 20538596]; Nr2c2 [KEA; PMID 10838074]
63. Dephosphorylation at Thr187 by Ppp6c [DEPOD, SIGNOR; PMID 17079228]; Ppp2ca [DEPOD, SIGNOR; PMID 17079228]; Ppp2cb [DEPOD; PMID 17079228]
64. Phosphorylation at Thr187 by Map3k7 [HPRD, KEA, PhosphoSite, REACH, RLIMS-P, SIGNOR, phosphoELM; PMID 10838074, 15590691, 16845370, 18299321, 19675569, 20538596, 21512573, 22307082, 25050617, 26648529, 28106845]; Ppp6c [SIGNOR; PMID 17079228]; Ppp2ca [SIGNOR; PMID 17079228]; Nr2c2 [KEA; PMID 10838074]
65. Dephosphorylation at Ser192 by Ppm1b [DEPOD; PMID 11104763]
66. Phosphorylation at Ser192 by Map3k7 [HPRD, KEA, PhosphoSite, RLIMS-P, SIGNOR, phosphoELM; PMID 10702308, 10838074, 20538596, 26189595, 27469142, 28106845]
67. Binding partners, no direction known: Cops5 [SPIKE; PMID 20936779]; Dync2i2 [InnateDB, Lit-BM-17; PMID 19521662]; Malt1 [SPIKE, Wang; PMID 17948050]; Mapk8ip1 [HINT, HPRD, IntAct, SPIKE; PMID 16840345, 17709393, 18286207]; Tnfrsf1a [InnateDB, Wang; PMID 16115877]; Ubc [HINT, IntAct, SPIKE; PMID 16845370, 19820695, 28190767, 32410369]; Vrk2 [HINT, HPRD; PMID 17709393, 18286207]